Vitamin B6 metabolism in Aeromonas bestiarum
Subsystem of Aeromonas_bestiarum_S9_bc9_testmultiplegenomes (TheMEMOLab/SalmonMicrobialGenomeAtlas_SMGA), a genome-scale metabolic model of Aeromonas bestiarum. It holds 14 reactions and 11 genes.

reaction | equation | compartment | EC | gene rule | PMID
Erythrose 4-phosphate dehydrogenase | D-Erythrose 4-phosphate + H2O + NAD+ <-> 4-Phospho-D-erythronate + 2 H+ + NADH | cytosol | 1.2.1.72 | Aeromonas_bestiarum_S9_bc9__testmultiplegenomes.RAST.CDS.2887 | -
Erythronate 4-phosphate (4per) dehydrogenase | 4-Phospho-D-erythronate + NAD+ <-> H+ + NADH + 2-Oxo-3-hydroxy-4-phosphobutanoate | cytosol | 1.1.1.290 | Aeromonas_bestiarum_S9_bc9__testmultiplegenomes.RAST.CDS.868 | -
O-Phospho-4-hydroxy-L-threonine:2-oxoglutarate aminotransferase | L-glutamate + 2-Oxo-3-hydroxy-4-phosphobutanoate <-> 2-Oxoglutarate + O-Phospho-4-hydroxy-L-threonine | cytosol | 2.6.1.52 | Aeromonas_bestiarum_S9_bc9__testmultiplegenomes.RAST.CDS.1606 | -
4-Hydroxy-L-threonine synthase | H2O + O-Phospho-4-hydroxy-L-threonine -> 4-Hydroxy-L-threonine + phosphate | cytosol | 4.2.3, 4.2.3.1 | Aeromonas_bestiarum_S9_bc9__testmultiplegenomes.RAST.CDS.463 | -
NAD-dependent threonine 4-phosphate dehydrogenase | NAD+ + O-Phospho-4-hydroxy-L-threonine <-> 2-Amino-3-oxo-4-phosphonooxybutyrate + H+ + NADH | cytosol | - | Aeromonas_bestiarum_S9_bc9__testmultiplegenomes.RAST.CDS.2721 | -
4-(phosphonooxy)threonine:NAD oxidoreductase | NAD+ + O-Phospho-4-hydroxy-L-threonine <-> 3-Amino-2-oxopropyl phosphate + CO2 + NADH | cytosol | - | Aeromonas_bestiarum_S9_bc9__testmultiplegenomes.RAST.CDS.2721 | -
pyridoxine 5-phosphate synthase | 3-Amino-2-oxopropyl phosphate + 1-deoxy-D-xylulose 5-phosphate -> 2 H2O + H+ + Pyridoxine 5-phosphate + phosphate | cytosol | - | Aeromonas_bestiarum_S9_bc9__testmultiplegenomes.RAST.CDS.2864 | -
Pyridoxine 5-Phosphate Oxidase | O2 + Pyridoxine 5-phosphate -> Hydrogen peroxide + Pyridoxal 5-phosphate | cytosol | - | Aeromonas_bestiarum_S9_bc9__testmultiplegenomes.RAST.CDS.2180 | -
Pyridoxal 5-Phosphate Phosphatase | H2O + Pyridoxal 5-phosphate -> phosphate + Pyridoxal | cytosol | 3.1.3.74 | Aeromonas_bestiarum_S9_bc9__testmultiplegenomes.RAST.CDS.897 or Aeromonas_bestiarum_S9_bc9__testmultiplegenomes.RAST.CDS.3593 | -
Pyridoxal Kinase | ATP + Pyridoxal -> ADP + H+ + Pyridoxal 5-phosphate | cytosol | 2.7.1.35 | Aeromonas_bestiarum_S9_bc9__testmultiplegenomes.RAST.CDS.1203 or Aeromonas_bestiarum_S9_bc9__testmultiplegenomes.RAST.CDS.2425 | -
pyridoxine 5-phosphate oxidase (anaerboic | NAD+ + Pyridoxine 5-phosphate -> H+ + NADH + Pyridoxal 5-phosphate | cytosol | - | - | -
Pyridoxamine Kinase | ATP + Pyridoxamine -> ADP + H+ + Pyridoxamine 5-phosphate | cytosol | 2.7.1.35 | Aeromonas_bestiarum_S9_bc9__testmultiplegenomes.RAST.CDS.2425 or Aeromonas_bestiarum_S9_bc9__testmultiplegenomes.RAST.CDS.1203 | -
Pyridoxamine 5-Phosphate Oxidase | H2O + O2 + Pyridoxamine 5-phosphate -> Hydrogen peroxide + Ammonium + Pyridoxal 5-phosphate | cytosol | - | Aeromonas_bestiarum_S9_bc9__testmultiplegenomes.RAST.CDS.2180 | -
Pyridoxine Kinase | ATP + Pyridoxine -> ADP + H+ + Pyridoxine 5-phosphate | cytosol | 2.7.1.35 | Aeromonas_bestiarum_S9_bc9__testmultiplegenomes.RAST.CDS.2425 or Aeromonas_bestiarum_S9_bc9__testmultiplegenomes.RAST.CDS.1203 | -

Genes: Aeromonas_bestiarum_S9_bc9__testmultiplegenomes.RAST.CDS.463, Aeromonas_bestiarum_S9_bc9__testmultiplegenomes.RAST.CDS.2887, Aeromonas_bestiarum_S9_bc9__testmultiplegenomes.RAST.CDS.1606, Aeromonas_bestiarum_S9_bc9__testmultiplegenomes.RAST.CDS.2180, Aeromonas_bestiarum_S9_bc9__testmultiplegenomes.RAST.CDS.2864, Aeromonas_bestiarum_S9_bc9__testmultiplegenomes.RAST.CDS.868, Aeromonas_bestiarum_S9_bc9__testmultiplegenomes.RAST.CDS.2721, Aeromonas_bestiarum_S9_bc9__testmultiplegenomes.RAST.CDS.2425, Aeromonas_bestiarum_S9_bc9__testmultiplegenomes.RAST.CDS.1203, Aeromonas_bestiarum_S9_bc9__testmultiplegenomes.RAST.CDS.897, Aeromonas_bestiarum_S9_bc9__testmultiplegenomes.RAST.CDS.3593